A KEGG organism pathway
Organism: Desulfonema limicola (Prokaryotes > Bacteria > Thermodesulfobacteriota > Desulfonema)
Derived from the reference map by orthology, which does not show that the pathway is active here.

Reaction sequence 1:
1. L-Glutamine => Carbamoyl phosphate. 2 ATP + L-Glutamine + HCO3- + H2O <=> 2 ADP + Orthophosphate + L-Glutamate + Carbamoyl phosphate (R00575, EC 6.3.5.5). Catalysed by carbamoyl-phosphate synthase large subunit: carB2 (dnl_58510), carB1 (dnl_24590); carbamoyl-phosphate synthase small subunit: carA (dnl_58560).
2. Carbamoyl phosphate => N-Carbamoyl-L-aspartate. Carbamoyl phosphate + L-Aspartate <=> Orthophosphate + N-Carbamoyl-L-aspartate (R01397, EC 2.1.3.2). Catalysed by aspartate carbamoyltransferase catalytic subunit: pyrB (dnl_42780); aspartate carbamoyltransferase regulatory subunit: dnl_47560.
3. N-Carbamoyl-L-aspartate <=> (S)-Dihydroorotate. (S)-Dihydroorotate + H2O <=> N-Carbamoyl-L-aspartate (R01993, EC 3.5.2.3). Catalysed by dihydroorotase: dnl_42770.
4. (S)-Dihydroorotate <=> Orotate. (S)-Dihydroorotate + NAD+ <=> Orotate + H+ + NADH (R01869, EC 1.3.1.14). Catalysed by dihydroorotate dehydrogenase electron transfer subunit: pyrK (dnl_00760); dihydroorotate dehydrogenase (NAD+) catalytic subunit: pyrD (dnl_45090).
5. Orotate + 5-Phospho-alpha-D-ribose 1-diphosphate <=> Orotidine 5'-phosphate. Orotidine 5'-phosphate + Diphosphate <=> Orotate + 5-Phospho-alpha-D-ribose 1-diphosphate (R01870, EC 2.4.2.10). Catalysed by orotate phosphoribosyltransferase: pyrE (dnl_04030).
6. Orotidine 5'-phosphate => UMP. Orotidine 5'-phosphate <=> UMP + CO2 (R00965, EC 4.1.1.23). Catalysed by orotidine-5'-phosphate decarboxylase: pyrF (dnl_48420).

Reaction sequence 2:
1. UMP <=> UDP. ATP + UMP <=> ADP + UDP (R00158, EC 2.7.4.22). Catalysed by uridylate kinase: pyrH (dnl_48760).
2. UDP <=> UTP. ATP + UDP <=> ADP + UTP (R00156, EC 2.7.4.6). Catalysed by nucleoside-diphosphate kinase: dnl_61050.
3. UTP => CTP. ATP + UTP + Ammonia <=> ADP + Orthophosphate + CTP (R00571, EC 6.3.4.2). Catalysed by CTP synthase: pyrG (dnl_40700). Alternatively: ATP + UTP + L-Glutamine + H2O <=> ADP + Orthophosphate + CTP + L-Glutamate (R00573, EC 6.3.4.2). Catalysed by CTP synthase: pyrG.
4. CTP <=> CDP. ATP + CDP <=> ADP + CTP (R00570, EC 2.7.4.6). Catalysed by nucleoside-diphosphate kinase: dnl_61050.

Reaction sequence 3 (genes listed for only part of it):
1. UDP => dUDP. Reaction R02018. No gene is listed for this step.
2. dUDP <=> dUTP. ATP + dUDP <=> ADP + dUTP (R02331, EC 2.7.4.6). Catalysed by nucleoside-diphosphate kinase: dnl_61050.
3. dUTP => dUMP. dUTP + H2O <=> dUMP + Diphosphate (R02100, EC 3.6.1.23). Catalysed by dUTP diphosphatase: dut (dnl_08650).
4. dUMP => dTMP. 5,10-Methylenetetrahydrofolate + dUMP + NADPH + H+ <=> Tetrahydrofolate + dTMP + NADP+ (R06613, EC 2.1.1.148). Catalysed by thymidylate synthase (FAD): thyX (dnl_47970).
5. dTMP => dTDP. ATP + dTMP <=> ADP + dTDP (R02094, EC 2.7.4.9). Catalysed by dTMP kinase: dnl_20960, tmk (dnl_32170).
6. dTDP <=> dTTP. ATP + dTDP <=> ADP + dTTP (R02093, EC 2.7.4.6). Catalysed by nucleoside-diphosphate kinase: dnl_61050.

Further reactions:
Uracil => UMP. UMP + Diphosphate <=> Uracil + 5-Phospho-alpha-D-ribose 1-diphosphate (R00966, EC 2.4.2.9). Catalysed by pyrimidine operon attenuation protein / uracil phosphoribosyltransferase: dnl_02310.
UMP => Uridine. UMP + H2O <=> Uridine + Orthophosphate (R00963, EC 3.1.3.5). Catalysed by 5'/3'-nucleotidase: surE (dnl_32190); 5'-nucleotidase / UDP-sugar diphosphatase: dnl_27040.
dUMP => dUDP. ATP + dUMP <=> ADP + dUDP (R02098, EC 2.7.4.9). Catalysed by dTMP kinase: dnl_20960, tmk.
dUMP => Deoxyuridine. dUMP + H2O <=> Deoxyuridine + Orthophosphate (R02102, EC 3.1.3.5). Catalysed by 5'/3'-nucleotidase: surE; 5'-nucleotidase / UDP-sugar diphosphatase: dnl_27040.
dTMP => Thymidine. dTMP + H2O <=> Thymidine + Orthophosphate (R01569, EC 3.1.3.5). Catalysed by 5'/3'-nucleotidase: surE; 5'-nucleotidase / UDP-sugar diphosphatase: dnl_27040.
dTTP => dTMP. dTTP + H2O <=> dTMP + Diphosphate (R11323, EC 3.6.1.9, 3.6.1.-). Catalysed by nucleoside triphosphate diphosphatase: mazG (dnl_12820); nucleoside triphosphate pyrophosphatase: maf (dnl_27600).
UTP => UMP. UTP + H2O <=> UMP + Diphosphate (R00662, EC 3.6.1.9, 3.6.1.-). Catalysed by nucleoside triphosphate diphosphatase: mazG; nucleoside triphosphate pyrophosphatase: maf.
UTP => dUTP. UTP + Formate <=> dUTP + CO2 + H2O (R11635, EC 1.1.98.6). Catalysed by ribonucleoside-triphosphate reductase (formate): nrdD (dnl_11350).
CTP => CMP. CTP + H2O <=> CMP + Diphosphate (R00515, EC 3.6.1.9, 3.6.1.-). Catalysed by nucleoside triphosphate diphosphatase: mazG; nucleoside triphosphate pyrophosphatase: maf.
CMP => Cytidine. CMP + H2O <=> Cytidine + Orthophosphate (R00511, EC 3.1.3.5). Catalysed by 5'/3'-nucleotidase: surE; 5'-nucleotidase / UDP-sugar diphosphatase: dnl_27040.
CMP <=> CDP. ATP + CMP <=> ADP + CDP (R00512, EC 2.7.4.25). Catalysed by CMP/dCMP kinase: cmk (dnl_20550).
dCDP <=> dCTP. ATP + dCDP <=> ADP + dCTP (R02326, EC 2.7.4.6). Catalysed by nucleoside-diphosphate kinase: dnl_61050.
dCMP => dUMP. dCMP + H2O <=> dUMP + Ammonia (R01663, EC 3.5.4.12). Catalysed by dCMP deaminase: dnl_17660.
dCMP => Deoxycytidine. dCMP + H2O <=> Deoxycytidine + Orthophosphate (R01664, EC 3.1.3.5). Catalysed by 5'/3'-nucleotidase: surE; 5'-nucleotidase / UDP-sugar diphosphatase: dnl_27040.
dCMP <=> dCDP. ATP + dCMP <=> ADP + dCDP (R01665, EC 2.7.4.25). Catalysed by CMP/dCMP kinase: cmk.
2'-Deoxy-5-hydroxymethylcytidine-5'-diphosphate => 2'-Deoxy-5-hydroxymethylcytidine-5'-triphosphate. 2'-Deoxy-5-hydroxymethylcytidine-5'-diphosphate + ATP <=> 2'-Deoxy-5-hydroxymethylcytidine-5'-triphosphate + ADP (R00139, EC 2.7.4.6). Catalysed by nucleoside-diphosphate kinase: dnl_61050.
CTP => dCTP. CTP + Formate <=> dCTP + CO2 + H2O (R11636, EC 1.1.98.6). Catalysed by ribonucleoside-triphosphate reductase (formate): nrdD.
3'-UMP => Uridine. 3'-UMP + H2O <=> Uridine + Orthophosphate (R01877, EC 3.1.3.6). Catalysed by 5'/3'-nucleotidase: surE.
3'-CMP => Cytidine. 3'-CMP + H2O <=> Cytidine + Orthophosphate (R02370, EC 3.1.3.6). Catalysed by 5'/3'-nucleotidase: surE.

The pathway described above: Pyrimidine metabolism - Desulfonema limicola
KEGG pathway dli00240
Class: Metabolism > Nucleotide metabolism

Modules complete in this genome:
De novo pyrimidine biosynthesis, glutamine (+ PRPP) => UMP (M00051)
Pyrimidine ribonucleotide biosynthesis, UMP => UDP/UTP,CDP/CTP (M00052)
